Organism: Neogale vison. Proteins placed by automatic annotation (unreviewed entries).

Member: protein xylosyltransferase (EC 2.4.2.26). Genes: B4DT06 (U6D2U4), ENSNVIG00000007249.1 (A0A8C7AIL1), ENSNVIG00000018423.1 (A0A8C7BMG8)
  L-seryl-[protein] + UDP-alpha-D-xylose = 3-O-(beta-D-xylosyl)-L-seryl-[protein] + UDP + H(+) [RHEA:50192]

Pathway: chondroitin sulfate biosynthesis (glycan metabolism) in Neogale vison.
